beta-Lactam resistance - Klebsiella africana
KEGG pathway kar01501
Organism: Klebsiella africana (Prokaryotes > Bacteria > Enterobacteria > Klebsiella)
Projected from a reference pathway through KEGG orthologs, so not all of it need apply to this organism.
Class: Human Diseases > Drug resistance: antimicrobial

Interactions and regulation (reference wiring, genes placed by orthology)
- ompK35 activates beta-Lactam antibiotics.
- beta-Lactam antibiotics inhibits mrcA, mrdA, ftsI/LGL98_20995 [ftsI] and the complex of eefB/acrB/LGL98_18520 [acrB] + eefA/acrA/LGL98_18525 [acrA] + tolC group (tolC, eefC, mdtQ, LGL98_13875 [oprM]).
- beta-Lactam antibiotics indirectly activates ampG and oppA group (oppA, oppB, oppC, oppF, LGL98_14430 [oppA], LGL98_16260 [oppA], LGL98_09975 [oppD]).
- oppA group indirectly activates nagZ.
- ampG indirectly activates nagZ.
- LGL98_07600 [ompC] activates beta-Lactam antibiotics.
- LGL98_13180 [blaSHV] inhibits beta-Lactam antibiotics.

Genes
- nagZ (LGL98_15715): beta-N-acetylhexosaminidase [K01207; EC 3.2.1.52]
- eefA (LGL98_00330): multidrug efflux RND transporter periplasmic adaptor subunit EefA [K03585]
- LGL98_18525: efflux RND transporter periplasmic adaptor subunit [K03585]
- acrA (LGL98_19115): multidrug efflux RND transporter periplasmic adaptor subunit AcrA [K03585]
- ftsI (LGL98_09230): peptidoglycan glycosyltransferase FtsI [K03587; EC 3.4.16.4]
- LGL98_20995: peptidoglycan glycosyltransferase FtsI [K03587; EC 3.4.16.4]
- mrcA (LGL98_01780): peptidoglycan glycosyltransferase/peptidoglycan DD-transpeptidase MrcA [K05366; EC 2.4.99.28, 3.4.16.4]
- mrdA (LGL98_11950): penicillin-binding protein 2 [K05515; EC 3.4.16.4]
- mrdA (LGL98_17960): peptidoglycan DD-transpeptidase MrdA [K05515; EC 3.4.16.4]
- ampG (LGL98_19370): muropeptide MFS transporter AmpG [K08218]
- LGL98_07600: porin OmpC [K09475]
- ompK35 (LGL98_16495): porin OmpK35 [K09476]
- oppF (LGL98_09980): murein tripeptide/oligopeptide ABC transporter ATP-binding protein OppF [K10823]
- tolC (LGL98_03470): outer membrane channel protein TolC [K12340]
- oppA (LGL98_09960): oligopeptide ABC transporter substrate-binding protein OppA [K15580]
- LGL98_14430: peptide ABC transporter substrate-binding protein [K15580]
- LGL98_16260: ABC transporter substrate-binding protein [K15580]
- oppB (LGL98_09965): oligopeptide ABC transporter permease OppB [K15581]
- oppC (LGL98_09970): oligopeptide ABC transporter permease OppC [K15582]
- LGL98_09975: ABC transporter ATP-binding protein [K15583]
- eefB (LGL98_00325): multidrug efflux RND transporter permease subunit EefB [K18138]
- LGL98_18520: efflux RND transporter permease subunit [K18138]
- acrB (LGL98_19120): multidrug efflux RND transporter permease subunit AcrB [K18138]
- eefC (LGL98_00320): multidrug efflux RND transporter outer membrane subunit EefC [K18139]
- mdtQ (LGL98_07940): multidrug resistance outer membrane protein MdtQ [K18139]
- LGL98_13875: efflux transporter outer membrane subunit [K18139]
- LGL98_13180: class A broad-spectrum beta-lactamase OKP-C-1 [K18699; EC 3.5.2.6]
